Organism: Erythrobacter dokdonensis DSW-74. Proteins placed by automatic annotation (unreviewed entries).

Sub-pathway: L-homocysteine from O-succinyl-L-homoserine
Step 1 of 1. Genes: metZ (I603_0394, A0A1A7BI82)
  O-succinyl-L-homoserine + hydrogen sulfide = L-homocysteine + succinate [RHEA:27826]

Sub-pathway: L-homoserine from L-aspartate
Step 1 of 3: aspartate kinase (EC 2.7.2.4). Genes: I603_1577 (A0A1A7BFA3)
  L-aspartate + ATP = 4-phospho-L-aspartate + ADP [RHEA:23776]
Step 2 of 3: aspartate-semialdehyde dehydrogenase (EC 1.2.1.11). Genes: asd (I603_1165, A0A1A7BJS5)
  L-aspartate 4-semialdehyde + phosphate + NADP(+) = 4-phospho-L-aspartate + NADPH + H(+) [RHEA:24284]

Sub-pathway: O-acetyl-L-homoserine from L-homoserine
Step 1 of 1: homoserine O-acetyltransferase (EC 2.3.1.31). Genes: metXA (I603_2211, A0A1A7BCM6)
  L-homoserine + acetyl-CoA = O-acetyl-L-homoserine + CoA [RHEA:13701]

Not placed at a step:
Other members. Genes: I603_1779 (A0A1A7BFP4)

Pathway: L-methionine biosynthesis via de novo pathway (amino-acid biosynthesis) in Erythrobacter dokdonensis DSW-74.
